# Lipoic acid metabolism - Candidatus Methylomirabilis oxygeniifera
KEGG pathway mox00785
Organism: Candidatus Methylomirabilis oxygeniifera (Prokaryotes > Bacteria > Bacteria incertae sedis > Methylomirabilis)
Derived from the reference map by orthology, which does not show that the pathway is active here.
Class: Metabolism > Metabolism of cofactors and vitamins

Pyruvate oxidation, pyruvate => acetyl-CoA (module M00307, complete in this genome)
1. Pyruvate + Thiamin diphosphate => 2-(alpha-Hydroxyethyl)thiamine diphosphate. Pyruvate + Thiamin diphosphate <=> 2-(alpha-Hydroxyethyl)thiamine diphosphate + CO2 (R00014, EC 1.2.4.1). Catalysed by pyruvate dehydrogenase E1 component subunit alpha: pdhA (DAMO_1598); pyruvate dehydrogenase E1 component subunit beta: pdhB (DAMO_1597).
2. 2-(alpha-Hydroxyethyl)thiamine diphosphate + Enzyme N6-(lipoyl)lysine <=> [Dihydrolipoyllysine-residue acetyltransferase] S-acetyldihydrolipoyllysine + Thiamin diphosphate (R03270, EC 1.2.4.1). Catalysed by pyruvate dehydrogenase E1 component subunit alpha: pdhA; pyruvate dehydrogenase E1 component subunit beta: pdhB.
3. [Dihydrolipoyllysine-residue acetyltransferase] S-acetyldihydrolipoyllysine => Acetyl-CoA + Enzyme N6-(dihydrolipoyl)lysine. Acetyl-CoA + Enzyme N6-(dihydrolipoyl)lysine <=> CoA + [Dihydrolipoyllysine-residue acetyltransferase] S-acetyldihydrolipoyllysine (R02569, EC 2.3.1.12). Catalysed by pyruvate dehydrogenase E2 component (dihydrolipoyllysine-residue acetyltransferase): pdhC (DAMO_1596).
- Alternative to steps 1-3: Pyruvate => Acetyl-CoA. Pyruvate + CoA + NAD+ <=> Acetyl-CoA + CO2 + NADH + H+ (R00209, EC 1.2.1.104). Catalysed by pyruvate dehydrogenase E1 component subunit alpha: pdhA; pyruvate dehydrogenase E1 component subunit beta: pdhB; dihydrolipoyl dehydrogenase: lpD (DAMO_1595); pyruvate dehydrogenase E2 component (dihydrolipoyllysine-residue acetyltransferase): pdhC. Alternatively: 2 Reduced ferredoxin + Acetyl-CoA + CO2 + 2 H+ <=> 2 Oxidized ferredoxin + Pyruvate + CoA (R01196, EC 1.2.7.1). Catalysed by pyruvate ferredoxin oxidoreductase beta subunit: DAMO_0981; pyruvate-ferredoxin/flavodoxin oxidoreductase: DAMO_0980. Alternatively: Pyruvate + CoA + Oxidized flavodoxin <=> Acetyl-CoA + CO2 + Reduced flavodoxin (R10866, EC 1.2.8.1). Catalysed by pyruvate-ferredoxin/flavodoxin oxidoreductase: DAMO_0980.
4. Enzyme N6-(dihydrolipoyl)lysine <=> Enzyme N6-(lipoyl)lysine. Enzyme N6-(dihydrolipoyl)lysine + NAD+ <=> Enzyme N6-(lipoyl)lysine + NADH + H+ (R07618, EC 1.8.1.4). Catalysed by dihydrolipoyl dehydrogenase: lpD.

Lipoic acid biosynthesis, plants and bacteria, octanoyl-ACP => dihydrolipoyl-E2/H (module M00881, complete in this genome)
1. Octanoyl-[acp] => [Lipoyl-carrier protein E2]-N6-octanoyl-L-lysine. Octanoyl-[acp] + Lipoyl-carrier protein E2 <=> [Lipoyl-carrier protein E2]-N6-octanoyl-L-lysine + Acyl-carrier protein (R12427, EC 2.3.1.181). Catalysed by lipoyl(octanoyl) transferase: lipB (DAMO_1594).
2. [Lipoyl-carrier protein E2]-N6-octanoyl-L-lysine => Enzyme N6-(dihydrolipoyl)lysine. [Lipoyl-carrier protein E2]-N6-octanoyl-L-lysine + [Fe-S] cluster scaffold protein carrying a [4Fe-4S]2+ cluster + 2 S-Adenosyl-L-methionine + 2 Reduced [2Fe-2S] ferredoxin + 8 H+ <=> Enzyme N6-(dihydrolipoyl)lysine + [Fe-S] cluster scaffold protein + 2 Hydrogen sulfide + 4 Fe2+ + 2 L-Methionine + 2 5'-Deoxyadenosine + 2 Oxidized [2Fe-2S] ferredoxin (R12423, EC 2.8.1.8). Catalysed by lipoyl synthase: lipA (DAMO_1599).
3. From the substrate of step 1: Octanoyl-[acp] => [Glycine cleavage system H]-N6-octanoyl-L-lysine. Octanoyl-[acp] + Glycine cleavage system H <=> [Glycine cleavage system H]-N6-octanoyl-L-lysine + Acyl-carrier protein (R12428, EC 2.3.1.181). Catalysed by lipoyl(octanoyl) transferase: lipB; lipoyl(octanoyl) transferase: DAMO_1193.
4. [Glycine cleavage system H]-N6-octanoyl-L-lysine => Dihydrolipoylprotein. [Glycine cleavage system H]-N6-octanoyl-L-lysine + [Fe-S] cluster scaffold protein carrying a [4Fe-4S]2+ cluster + 2 S-Adenosyl-L-methionine + 2 Reduced [2Fe-2S] ferredoxin + 8 H+ <=> Dihydrolipoylprotein + [Fe-S] cluster scaffold protein + 2 Hydrogen sulfide + 4 Fe2+ + 2 L-Methionine + 2 5'-Deoxyadenosine + 2 Oxidized [2Fe-2S] ferredoxin (R12424, EC 2.8.1.8). Catalysed by lipoyl synthase: lipA.

Glycine cleavage system (module M00621, complete in this genome)
1. Glycine + Lipoylprotein <=> [Protein]-S8-aminomethyldihydrolipoyllysine + CO2 (R03425, EC 1.4.4.2). Catalysed by glycine cleavage system P protein (glycine dehydrogenase) subunit 1: gcvPA (DAMO_0706); glycine cleavage system P protein (glycine dehydrogenase) subunit 2: gcvPB (DAMO_0707).
2. [Protein]-S8-aminomethyldihydrolipoyllysine + Tetrahydrofolate <=> Dihydrolipoylprotein + 5,10-Methylenetetrahydrofolate + Ammonia (R04125, EC 2.1.2.10). Catalysed by glycine cleavage system T protein (aminomethyltransferase): gcvT (DAMO_0704).
3. Dihydrolipoylprotein <=> Lipoylprotein. Dihydrolipoylprotein + NAD+ <=> Lipoylprotein + NADH + H+ (R03815, EC 1.8.1.4). Catalysed by dihydrolipoyl dehydrogenase: lpD.
4. From the substrate of step 2: Glycine + Tetrahydrofolate => Ammonia + 5,10-Methylenetetrahydrofolate. Glycine + Tetrahydrofolate + NAD+ <=> 5,10-Methylenetetrahydrofolate + Ammonia + CO2 + NADH + H+ (R01221, EC 1.4.1.27). Catalysed by glycine cleavage system P protein (glycine dehydrogenase) subunit 1: gcvPA; glycine cleavage system P protein (glycine dehydrogenase) subunit 2: gcvPB; dihydrolipoyl dehydrogenase: lpD; glycine cleavage system T protein (aminomethyltransferase): gcvT; glycine cleavage system H protein: gcvH (DAMO_0705).

Compounds on the reference map, across all species
CO2; Ammonia; Pyruvate; Acetyl-CoA; 2-Oxoglutarate; Glycine; Thiamin diphosphate; Succinyl-CoA; Tetrahydrofolate; 3-Methyl-2-oxobutanoic acid; 5,10-Methylenetetrahydrofolate; 4-Methyl-2-oxopentanoate; 2-Oxoadipate; Glutaryl-CoA; 2-Methylpropanoyl-CoA; (S)-3-Methyl-2-oxopentanoic acid; [Protein]-S8-aminomethyldihydrolipoyllysine; Octanoyl-CoA; Lipoylprotein; Dihydrolipoate; 3-Methylbutanoyl-CoA; Dihydrolipoylprotein; 2-(alpha-Hydroxyethyl)thiamine diphosphate; 3-Carboxy-1-hydroxypropyl-ThPP; Octanoyl-[acp]; [Dihydrolipoyllysine-residue succinyltransferase] S-glutaryldihydrolipoyllysine; Octanoic acid; Enzyme N6-(lipoyl)lysine; Enzyme N6-(dihydrolipoyl)lysine; 3-Methyl-1-hydroxybutyl-ThPP; [Dihydrolipoyllysine-residue (2-methylpropanoyl)transferase] S-(3-methylbutanoyl)dihydrolipoyllysine; 2-Methyl-1-hydroxypropyl-ThPP; [Dihydrolipoyllysine-residue (2-methylpropanoyl)transferase] S-(2-methylpropanoyl)dihydrolipoyllysine; 2-Methyl-1-hydroxybutyl-ThPP; [Dihydrolipoyllysine-residue (2-methylpropanoyl)transferase] S-(2-methylbutanoyl)dihydrolipoyllysine; (S)-2-Methylbutanoyl-CoA; Lipoyl-AMP; (R)-Lipoate; [Dihydrolipoyllysine-residue succinyltransferase] S-succinyldihydrolipoyllysine; [Dihydrolipoyllysine-residue acetyltransferase] S-acetyldihydrolipoyllysine; [Glycine cleavage system H]-N6-octanoyl-L-lysine; [Lipoyl-carrier protein E2]-N6-octanoyl-L-lysine; Dihydrolipoyl-AMP; 4-Carboxy-1-hydroxybutyryl-ThPP

Modules complete in this genome
- Glycine cleavage system (M00621)
- Pyruvate oxidation, pyruvate => acetyl-CoA (M00307)
- Lipoic acid biosynthesis, plants and bacteria, octanoyl-ACP => dihydrolipoyl-E2/H (M00881)

Related pathways
- Citrate cycle (TCA cycle); Fatty acid biosynthesis; Glycine, serine and threonine metabolism; Valine, leucine and isoleucine degradation; Lysine degradation; Pyruvate metabolism
